Carbohydrate-active enzymes of one genome, by CAZy family (locus or protein name [GenBank protein]).
Glycoside Hydrolases (GH) in 17 proteins; GlycosylTransferases (GT) in 47 proteins; Carbohydrate Esterases (CE) in 1 proteins; Carbohydrate-Binding Modules (CBM) in 4 proteins

GH3
  H0O22_12050 [QNG29430.1]
GH13
  H0O22_03815 [QNG30265.1]
  H0O22_05495 [QNG30547.1]
  H0O22_01360 [QNG30796.1]
GH23
  H0O22_08915 [QNG28863.1]
GH24
  H0O22_05305 [QNG30512.1]
GH38
  H0O22_09000 [QNG28880.1]
GH57
  H0O22_06080 [QNG30920.1]
GH77
  H0O22_05835 (MalQ) [QNG30603.1]
GH100
  H0O22_07835 [QNG28671.1]
GH104
  H0O22_04280 [QNG30885.1]
  H0O22_02685 [QNG30078.1]
GH116
  H0O22_00855 [QNG29772.1]
GHnc
  H0O22_04015 [QNG30295.1]
  H0O22_05905 [QNG30617.1]
GT2
  H0O22_10565 [QNG29164.1]
  H0O22_09595 [QNG28992.1]
  H0O22_09730 [QNG30976.1]
  H0O22_02455 [QNG30041.1]
  H0O22_09615 [QNG28996.1]
  H0O22_12045 [QNG29429.1]
  H0O22_07925 [QNG28687.1]
  H0O22_11965 [QNG29415.1]
  H0O22_09135 [QNG28905.1]
  H0O22_03200 [QNG30164.1]
  H0O22_09505 [QNG28974.1]
  H0O22_01910 [QNG29954.1]
  H0O22_09470 [QNG28967.1]
  H0O22_03870 [QNG30274.1]
  H0O22_09485 [QNG28970.1]
GT4
  H0O22_09570 (fragment) [QNG28987.1]
  H0O22_06565 [QNG30725.1]
  H0O22_09575 [QNG28988.1]
  H0O22_09690 [QNG29011.1]
  H0O22_10630 [QNG29177.1]
  H0O22_09650 [QNG29003.1]
  H0O22_06880 [QNG28521.1]
  H0O22_00580 [QNG29722.1]
  H0O22_09490 [QNG28971.1]
  H0O22_09585 (fragment) [QNG28990.1]
  H0O22_09610 [QNG28995.1]
  H0O22_10520 [QNG29157.1]
  H0O22_09480 [QNG28969.1]
GT5
  H0O22_02780 (GlgA) [QNG30090.1]
GT9
  H0O22_06395 [QNG30698.1]
GT19
  H0O22_00520 (LpxB) [QNG29711.1]
GT20
  H0O22_03780 (GgpS) [QNG30259.1]
GT26
  H0O22_09125 [QNG28903.1]
GT28
  H0O22_11465 [QNG29325.1]
GT35
  H0O22_10325 [QNG29123.1]
GT41
  H0O22_13005 [QNG29590.1]
GT51
  H0O22_12875 [QNG31034.1]
  H0O22_06935 [QNG28530.1]
GT81
  H0O22_01365 [QNG29860.1]
GT83
  H0O22_06560 [QNG30935.1]
  H0O22_02460 [QNG30828.1]
GT119
  H0O22_08245 (RodA) [QNG28744.1]
  H0O22_12695 [QNG31032.1]
GT121
  H0O22_08900 (IctB) [QNG28860.1]
GTnc
  H0O22_09445 [QNG28962.1]
  H0O22_07305 [QNG28593.1]
  H0O22_09440 [QNG28961.1]
CE11
  H0O22_00505 [QNG29710.1]
CBM48+GH13
  H0O22_12360 [QNG29476.1]
  H0O22_02580 (GlgB) [QNG30060.1]
CBM50
  H0O22_03420 [QNG30197.1]
CBM50+CBM50+CBM50
  H0O22_12235 [QNG29457.1]

The entry described above is Synechococcus sp. LTW-R.